A KEGG organism pathway
Organism: Corynebacterium casei (Prokaryotes > Bacteria > Actinomycetota > Corynebacterium)
Derived from the reference map by orthology, which does not show that the pathway is active here.

[Reaction sequence 1 (genes listed for only part of it)]
Step 1: Nitrate => Nitrite. Nitrite + Acceptor + H2O <=> Nitrate + Reduced acceptor (R00798, EC 1.7.99.-). Catalysed by nitrate reductase / nitrite oxidoreductase, alpha subunit: narZ (CCASEI_08700); nitrate reductase / nitrite oxidoreductase, beta subunit: narY (CCASEI_08705); nitrate reductase gamma subunit: CCASEI_08715. Alternatively: Nitrate + Hydroquinone <=> Nitrite + Quinone + H2O (R09497, EC 1.7.5.1). Catalysed by nitrate reductase / nitrite oxidoreductase, alpha subunit: narZ; nitrate reductase / nitrite oxidoreductase, beta subunit: narY; nitrate reductase gamma subunit: CCASEI_08715.
Step 2: Nitrite => Ammonia. Reaction R00787 or R05712. No gene is listed for this step.

[Further reactions]
* Ammonia => L-Glutamine. ATP + L-Glutamate + Ammonia <=> ADP + Orthophosphate + L-Glutamine (R00253, EC 6.3.1.2). Catalysed by glutamine synthetase: CCASEI_04880, CCASEI_04915, CCASEI_05210, CCASEI_05270.
* L-Glutamate <=> Ammonia. L-Glutamate + NADP+ + H2O <=> 2-Oxoglutarate + Ammonia + NADPH + H+ (R00248, EC 1.4.1.13, 1.4.1.4). Catalysed by glutamate dehydrogenase (NADP+): CCASEI_05825; glutamate synthase (NADPH) large chain: CCASEI_04875; glutamate synthase (NADPH) small chain: gltD (CCASEI_04870).
* L-Glutamine => L-Glutamate. 2 L-Glutamate + NADP+ <=> L-Glutamine + 2-Oxoglutarate + NADPH + H+ (R00114, EC 1.4.1.13). Catalysed by glutamate synthase (NADPH) large chain: CCASEI_04875; glutamate synthase (NADPH) small chain: gltD.
* CO2 => HCO3-. HCO3- + H+ <=> CO2 + H2O (R10092, EC 4.2.1.1). Catalysed by carbonic anhydrase: CCASEI_12465.
* 2-Nitropropane => Nitrite. Ethylnitronate + Oxygen + Reduced FMN <=> Acetaldehyde + Nitrite + FMN + H2O (R00025, EC 1.13.12.16). Catalysed by nitronate monooxygenase: CCASEI_09770.
* Formamide => Ammonia + Formate. Formamide + H2O <=> Formate + Ammonia (R00524, EC 3.5.1.49). Catalysed by formamidase: amiF (CCASEI_00230).

[Other genes on the map]
* CCASEI_08695: nitrate/nitrite transporter [K02575]
* CCASEI_01170: hypothetical protein [K15576]
* CCASEI_01250: hypothetical protein [K15576]
* CCASEI_01325: hypothetical protein [K15576]
* CCASEI_01175: hypothetical protein [K15577]
* CCASEI_01255: hypothetical protein [K15577]
* CCASEI_01330: hypothetical protein [K15577]
* CCASEI_01260: nitrate transport ATP-binding protein [K15578; EC 7.3.2.4]
* CCASEI_01335: nitrate transport ATP-binding protein [K15578; EC 7.3.2.4]
* CCASEI_01180: nitrate transport ATP-binding protein [K15578; EC 7.3.2.4]

[Compounds on the reference map, across all species]
Oxygen; CO2; Ammonia; L-Glutamate; Formate; L-Glutamine; Nitrite; Carbamoyl phosphate; Hydroxylamine; Nitrate; HCO3-; Formamide; Nitric oxide; Nitrogen; Nitrile; Nitrous oxide; Cyanate; Carbamate; Hydrazine; Nitroalkane

The pathway described above: Nitrogen metabolism - Corynebacterium casei
KEGG pathway ccg00910
Class: Metabolism > Energy metabolism

The biological process of the nitrogen cycle is a complex interplay among many microorganisms catalyzing different reactions, where nitrogen is found in various oxidation states ranging from +5 in nitrate to -3 in ammonia. The core nitrogen cycle involves four reduction pathways and two oxidation pathways. Nitrogen fixation is the process of reducing atmospheric molecular nitrogen to ammonia, a biologically useful reduced form incorporated into amino acids and other vital compounds. The ability of fixing atmospheric nitrogen by the nitrogenase enzyme complex is present in restricted prokaryotes (diazotrophs). The other reduction pathways are assimilatory nitrate reduction and dissimilatory nitrate reduction both for conversion to ammonia, and denitrification. Denitrification is a respiration in which nitrate or nitrite is reduced as a terminal electron acceptor under low oxygen or anoxic conditions, producing gaseous nitrogen compounds (N2, NO and N2O) to the atmosphere. The two oxidation pathways are nitrification and anaerobic ammonium oxidation (anammox). Nitrification is the oxidation of ammonia (NH3) with oxygen into nitrite followed by the oxidation of nitrite into nitrate. The first step is performed by ammonia-oxidizing microorganisms (e.g., Nitrosomonas and Nitrosococcus) and the second step by nitrite-oxidizing microorganisms (e.g., Nitrobacter). Anammox is a biochemical process of oxidizing ammonium (NH4+) into dinitrogen gas (N2) using nitrite as an electron acceptor. It occurs in the anammoxosome, a membrane bound compartment inside the cytoplasm, of anammox bacteria (e.g., Planctomycetes).

[Related pathways]
* Arginine biosynthesis; Alanine, aspartate and glutamate metabolism; Cyanoamino acid metabolism; Glyoxylate and dicarboxylate metabolism; Methane metabolism; Other carbon fixation pathways
